L-homocysteine biosynthesis in Mycobacterium bourgelatii

Class: Amino-acid biosynthesis. Proteins placed by automatic annotation (unreviewed entries).

Sub-pathway: L-homocysteine from S-adenosyl-L-homocysteine
Step 1 of 1: adenosylhomocysteinase (EC 3.13.2.1). Genes: ahcY (MBOU_09820, A0A7I9YJV2)
  S-adenosyl-L-homocysteine + H2O = L-homocysteine + adenosine [RHEA:21708]
